Organism: Rhipidura dahli. Proteins placed by automatic annotation (unreviewed entries).

Member: NADP-retinol dehydrogenase (EC 1.1.1.300). Genes: Rdh10 (RHIDAH_R12871, A0A7K9WCH1)
  all-trans-retinol + NADP(+) = all-trans-retinal + NADPH + H(+) [RHEA:25033]

Pathway: retinol metabolism (cofactor metabolism) in Rhipidura dahli.
